RNA polymerase - Mumia qirimensis
KEGG pathway mqr03020
Organism: Mumia qirimensis (Prokaryotes > Bacteria > Actinomycetota > Mumia)
Genes are placed on KEGG's reference pathway by orthology. The organism may not use every step.
Only part of this genome's gene assignments is listed here.
Class: Genetic Information Processing > Transcription

Genes
* AB3M34_18515: DNA-directed RNA polymerase subunit alpha [K03040; EC 2.7.7.6]
* rpoB (AB3M34_18730): DNA-directed RNA polymerase subunit beta [K03043; EC 2.7.7.6]
* rpoZ (AB3M34_10275): DNA-directed RNA polymerase subunit omega [K03060; EC 2.7.7.6]
